Protoheme biosynthesis in Stakelama tenebrarum

Class: Porphyrin-containing compound metabolism. Proteins placed by automatic annotation (unreviewed entries).

Sub-pathway: protoheme from protoporphyrin-IX
Step 1 of 1: protoporphyrin ferrochelatase (EC 4.98.1.1); coproporphyrin ferrochelatase (EC 4.99.1.9). Genes: hemH (G5C33_19015, A0A6G6YA27)
  heme b + 2 H(+) = protoporphyrin IX + Fe(2+) [RHEA:22584]
  Fe-coproporphyrin III + 2 H(+) = coproporphyrin III + Fe(2+) [RHEA:49572]
